Trehalose biosynthesis in Microbacterium hatanonis

Class: Glycan biosynthesis. Proteins placed by automatic annotation (unreviewed entries).

Member: alpha,alpha-trehalose-phosphate synthase (UDP-forming) (EC 2.4.1.15). Genes: otsA (FVP77_08040, A0A5C8I660)
  D-glucose 6-phosphate + UDP-alpha-D-glucose = alpha,alpha-trehalose 6-phosphate + UDP + H(+) [RHEA:18889]
Member: trehalose-phosphatase (EC 3.1.3.12). Genes: otsB (FVP77_08035, A0A5C8I5J3)
  alpha,alpha-trehalose 6-phosphate + H2O = alpha,alpha-trehalose + phosphate [RHEA:23420]
Other members. Genes: treZ (FVP77_00225, A0A5C8HZC4)
